GMP biosynthesis in Baudoinia panamericana UAMH 10762

Class: Purine metabolism. Proteins placed by automatic annotation (unreviewed entries).

Sub-pathway: GMP from XMP (L-Gln route)
Step 1 of 1: GMP synthase (glutamine-hydrolyzing) (EC 6.3.5.2). Genes: BAUCODRAFT_79682 (M2LCM4)
  XMP + L-glutamine + ATP + H2O = GMP + L-glutamate + AMP + diphosphate + 2 H(+) [RHEA:11680]
